Cfap221
Organism: Mus musculus (translated from human by orthology)
Evidence: text mining, prediction, high-throughput screens or automatic expansion of pathway diagrams; not curated as such by hand
Identifier: A9Q751
Protein name: Cilia- and flagella-associated protein 221

Text-mined or predicted regulation:
1. Transcription factors without a cited paper, each regulates transcription of Cfap221: Clock, Mafb [ReMap, DoRothEA confidence D]